Organism: Solanum lycopersicum
Source: MapMan bin assignment (PLAZA 5.0)

Regulatory protein (1):
LOC101249111

MapMan bin: RNA biosynthesis > RNA polymerase II-dependent transcription > upstream transcription pausing
Identifier: 15.3.7
Parent bin: RNA biosynthesis > RNA polymerase II-dependent transcription
Child terms with annotated genes: RNA biosynthesis > RNA polymerase II-dependent transcription > upstream transcription pausing > regulatory protein (BDR) (1)
